EMBL GEMs Humibacter albus DSM 18994: Exchange and demand reactions
Organism: Humibacter albus DSM 18994
114 reactions.

Boundary reactions, extracellular space, both ways: (S)-Propane-1,2-diol; H2O; 2-Dehydro-D-gluconate; H+; 2-Phosphoglycolate; 3 Hydroxyphenylacetic acid; 3-Oxoadipate; 4-Aminobenzoate; 4-Hydroxy-L-threonine; Chloride; L-alanine-D-glutamate-meso-2,6-diaminoheptanedioate-D-alanine; L-Arabinose; 4-Aminobutanoate; Acetoacetate; Acetaldehyde; Choline; N-Acetylneuraminate; Phosphate; Acetyl-cystine-bimane; Ammonium; Agmatine; D-Alanyl-D-alanine; L-Asparagine; D-Alanine; L-Threonine; L-Arginine; Allantoin; Cys-Gly; Maltose; N-Acetyl-D-glucosamine(anhydrous)N-Acetylmuramic acid; D Arabinose; Fe3+; L-Lysine; Ornithine; L-Aspartate; L-Phenylalanine; Potassium; L-Proline; Methanol; Bimane; Calcium; Magnesium; Mn2+; Co2+; Zinc; CO2; Core oligosaccharide lipid A; Cu2+; O2; L-Glutamate; Decanoate (n-C10:0); Dimethyl sulfide; Dimethyl sulfoxide; D-Galacturonate; Fe2+; Enterochelin; Folate; Sn-Glycero-3-phosphoethanolamine; D-Galactose; D-Glucuronate; Beta-1,3/1,4-glucan (Barley, n=6, Glc beta1->3,4 Glc); Beta-1,3/1,4-glucan (Barley, n=4, Glc beta1->3,4 Glc); Glycerol 3-phosphate; Glycine betaine; Glycerol; Guanine; Hydrogen sulfide; Protoheme; Hexanesulfonate; 4-Hydroxyphenylacetate; Hypoxanthine; Taurine; KDO(2)-lipid IV(A); Alpha L Arabinan; Lactose; L-Lactate; Laminaribiose; Maltoheptaose; Mannotetraose; Two linked disacharide pentapeptide murein units (uncrosslinked, middle of chain); Two disacharide linked murein units, pentapeptide crosslinked tetrapeptide (A2pm->D-ala) (middle of chain); Two disacharide linked murein units, pentapeptide corsslinked tripeptide (A2pm->A2pm) (middle of chain); Three linked disacharide pentapeptide murein units (uncrosslinked, middle of chain); Three disacharide linked murein units (pentapeptide crosslinked tetrapeptide (A2pm->D-ala) tetrapeptide corsslinked tetrapeptide (A2pm->D-ala)) (middle of chain); Undecaprenyl-diphospho-N-acetylmuramoyl-(N-acetylglucosamine)-L-ala-D-glu-meso-2,6-diaminopimeloyl-D-ala-D-ala; Undecaprenyl diphosphate; Methanesulfonate; Nitrite; Nitrate; (O16 antigen)x4 core oligosaccharide lipid A; Undecaprenyl diphosphate galactose-rhamnose-mannose-abequose-acetyl; Octanoate (n-C8:0); Phthiocerol dimycocerosate A (Mtb); Putrescine; Pyridoxine; Sulfate; L-Tyrosine; Raffinose; Ribitol; Spermidine; Urea; D-Ribose; L-Rhamnose; Salmochelin-S4; D-Sorbitol; Shikimate; Thiamin; Thymine; Uracil; Xylan (4 backbone units, 1 glcur side chain); Xylotriose; D-Xylose; Xylobiose.
Boundary reactions, cytosol, leaves the system: Siroheme.